A KEGG organism pathway
Organism: Pseudomyxococcus hansupus (Prokaryotes > Bacteria > Myxococcota > Pseudomyxococcus)
Derived from the reference map by orthology, which does not show that the pathway is active here.

Reactions:
  L-4-Hydroxyphenylglycine + L-Arginine + L-Serine => Nocardicin G. 5 ATP + 3 L-4-Hydroxyphenylglycine + L-Arginine + L-Serine + H2O <=> 5 AMP + 5 Diphosphate + Nocardicin G + L-4-Hydroxyphenylglycyl-L-arginine (R10880). Catalysed by MbtH protein: A176_003893.
  L-Aspartate => 4-Phospho-L-aspartate. ATP + L-Aspartate <=> ADP + 4-Phospho-L-aspartate (R00480, EC 2.7.2.4). Catalysed by aspartate kinase: A176_002007, A176_003458; bifunctional aspartokinase / homoserine dehydrogenase 1: A176_004771, A176_006006.
  Sulfate => Adenylyl sulfate. ATP + Sulfate <=> Diphosphate + Adenylyl sulfate (R00529, EC 2.7.7.4). Catalysed by sulfate adenylyltransferase subunit 1: A176_004709; sulfate adenylyltransferase subunit 2: A176_004708.
  Pyruvate + L-Aspartate 4-semialdehyde => (2S,4S)-4-Hydroxy-2,3,4,5-tetrahydrodipicolinate. L-Aspartate 4-semialdehyde + Pyruvate <=> (2S,4S)-4-Hydroxy-2,3,4,5-tetrahydrodipicolinate + H2O (R10147, EC 4.3.3.7). Catalysed by 4-hydroxy-tetrahydrodipicolinate synthase: A176_000968.
  (2S,4S)-4-Hydroxy-2,3,4,5-tetrahydrodipicolinate => 2,3,4,5-Tetrahydrodipicolinate. 2,3,4,5-Tetrahydrodipicolinate + NAD+ + H2O <=> (2S,4S)-4-Hydroxy-2,3,4,5-tetrahydrodipicolinate + NADH + H+ (R04198, EC 1.17.1.8). Catalysed by 4-hydroxy-tetrahydrodipicolinate reductase: A176_000969.
  (2S,4S)-4-Hydroxy-2,3,4,5-tetrahydrodipicolinate => 2,3,4,5-Tetrahydrodipicolinate. 2,3,4,5-Tetrahydrodipicolinate + NADP+ + H2O <=> (2S,4S)-4-Hydroxy-2,3,4,5-tetrahydrodipicolinate + NADPH + H+ (R04199, EC 1.17.1.8). Catalysed by 4-hydroxy-tetrahydrodipicolinate reductase: A176_000969.

Other genes on the map:
  A176_003956: Aspartate-semialdehyde dehydrogenase [K00133; EC 1.2.1.11]
  A176_004479: Aspartate-semialdehyde dehydrogenase [K00133; EC 1.2.1.11]

Compounds on the reference map, across all species:
S-Adenosyl-L-methionine; Pyruvate; L-Aspartate; Sulfate; L-Arginine; L-Serine; L-Tyrosine; L-Threonine; Adenylyl sulfate; L-Aspartate 4-semialdehyde; Isonocardicin A; 3-(4-Hydroxyphenyl)pyruvate; Nocardicin E; Nocardicin A; 4-Phospho-L-aspartate; (S)-4-Hydroxymandelate; 4-Hydroxyphenylglyoxylate; 2,3,4,5-Tetrahydrodipicolinate; N-Acetyl-L-2-amino-6-oxopimelate; L-4-Hydroxyphenylglycine; SQ 26180; Nocardicin C; Isonocardicin C; Nocardicin G; (2S,4S)-4-Hydroxy-2,3,4,5-tetrahydrodipicolinate; C20911; C20912; C20913; C20914; C20915; C20916; Tabtoxin; Tabtoxinine-beta-lactam; Isotabtoxin; Tabtoxinine-delta-lactam; N1-Acetyl-tabtoxinine-beta-lactam; Sulfazecin; MM 42842; 3alpha-Hydroxy-3-aminoacylmonobactamic acid

The pathway described above: Monobactam biosynthesis - Pseudomyxococcus hansupus
KEGG pathway mym00261
Class: Metabolism > Biosynthesis of other secondary metabolites

Monobactams are beta-lactam antibiotics containing a monocyclic beta-lactam nucleus, which is structurally different from penicillin and cephalosporin core structures with another fused ring. This diagram shows biosynthesis of nocardicin A, a naturally occurring monobactam, via the pentapeptide formed by condensation of L-4-hydroxyphenylglycine (L-pHPG), L-arginine and L-serine. Other naturally occurring monobactams are also shown but the biosynthetic pathway is not yet fully characterized. Sulfazecin and other 3-aminomonobactamic acid derivatives are derived from serine or threonine, and tabtoxinine-beta-lactam is a phytotoxin. Aztreonam, a synthetic monobactam originally isolated as SQ 26,180 from Chromobacterium violaceum, is the first clinically used monobactam.

Related pathways:
  Alanine, aspartate and glutamate metabolism; Glycine, serine and threonine metabolism; Lysine biosynthesis; Phenylalanine, tyrosine and tryptophan biosynthesis
